# Lipid metabolism > lipid degradation > sphingolipid degradation > ceramidase activities > alkaline ceramidase (ACER)

Organism: Selaginella moellendorffii
Source: MapMan bin assignment (PLAZA 5.0)

Genes assigned to this bin (1):
- SMO172G0048

Identifier: 5.7.5.2.2
Parent bin: Lipid metabolism > lipid degradation > sphingolipid degradation > ceramidase activities
